Menaquinone biosynthesis in Paracoccus denitrificans PD1222

Genome GCF_000203895.1 (Alphaproteobacteria); 6 of 12 orthologous groups present.

- MenF, Isochorismate synthase (COG1169; EC 5.4.4.2): PDEN_RS11830 (WP_041529959.1, 401 aa)
- MenH, 2-succinyl-6-hydroxy-2,4-cyclohexadiene-1-carboxylate synthase (COG0596; EC 4.2.99.20): PDEN_RS00440 (WP_011746431.1, 589 aa), PDEN_RS00995 (WP_011746554.1, 331 aa), PDEN_RS01125 (WP_011746581.1, 114 aa), PDEN_RS04560 (WP_041530096.1, 254 aa), PDEN_RS04755 (WP_011747295.1, 249 aa), PDEN_RS05185 (WP_011747373.1, 265 aa), PDEN_RS05855 (WP_011747507.1, 265 aa), PDEN_RS08115 (WP_011747947.1, 275 aa), PDEN_RS12870 (WP_011748870.1, 328 aa), PDEN_RS16140 (WP_011749516.1, 292 aa), PDEN_RS17300 (WP_232290601.1, 258 aa), PDEN_RS19010 (WP_011750056.1, 256 aa), PDEN_RS24780 (WP_011751201.1, 367 aa), PDEN_RS25810 (WP_011751139.1, 322 aa)
- MenE/FadK, O-succinylbenzoic acid-CoA ligase (COG0318; EC 6.2.1.26): PDEN_RS04740 (WP_011747292.1, 487 aa), PDEN_RS05045 (WP_011747343.1, 508 aa), PDEN_RS05490 (WP_011747436.1, 551 aa), PDEN_RS06380 (WP_011747615.1, 523 aa), PDEN_RS08450 (WP_011748014.1, 503 aa), PDEN_RS09970 (WP_011748294.1, 629 aa), PDEN_RS15040 (WP_011749285.1, 1903 aa), PDEN_RS16045 (WP_198140538.1, 491 aa), PDEN_RS23995 (WP_011751040.1, 533 aa), PDEN_RS24340 (WP_011751110.1, 520 aa)
- FadM, 1,4-dihydroxy-2-naphthoyl-CoA hydrolase (COG0824; EC 3.1.2.28): PDEN_RS00820 (WP_011746519.1, 133 aa), PDEN_RS02365 (WP_011746821.1, 150 aa), PDEN_RS03390 (WP_011747027.1, 134 aa), PDEN_RS07945 (WP_041529866.1, 138 aa), PDEN_RS13225 (WP_011748937.1, 190 aa), PDEN_RS25210 (WP_011751291.1, 484 aa), PDEN_RS25305 (WP_011751310.1, 139 aa)
- Add, 6-amino-6-deoxyfutalosine deaminase (COG1816; EC 3.5.4.40): PDEN_RS11030 (WP_011748507.1, 322 aa)
- MtnN, Futalosine hydrolase (COG0775; EC 3.2.2.26): PDEN_RS02005 (WP_011746751.1, 494 aa), PDEN_RS13825 (WP_011749052.1, 212 aa)
Not found in this genome: MenD (COG1165), MenC (COG1441), MenB (COG0447), MenA (COG1575), MqnA (COG1427), MqnD (COG2107)
